Organism: Drosophila melanogaster

## Reactions catalysed
Inositol 1,3,4-trisphosphate + Water => 1D-Myo-inositol 1,3-bisphosphate + Phosphate
PIP2(16:0/18:1(9Z)) + Water => PIP(18:1(9Z)/16:0) + Phosphate

Enzyme or complex: Type II inositol 3,4-bisphosphate 4-phosphatase (Uncharacterized protein, isoform C, INPP4A, UniProt Q9VY47)